Organism: Cenchrus purpureus
Source: MapMan bin assignment (PLAZA 5.0)

Genes assigned to this bin (2):
- GWHGAORA018307
- GWHGAORA052299

MapMan bin: Protein translocation > nucleus > nucleocytoplasmic transport > cargo receptor activities > transport karyopherin (XPO4)
Identifier: 23.5.1.2.12
Parent bin: Protein translocation > nucleus > nucleocytoplasmic transport > cargo receptor activities
